Pathway: Virion - Adenovirus - Alosa sapidissima (American shad)
KEGG pathway asad03267
Organism: Alosa sapidissima (American shad) (Eukaryotes > Animals > Fishes > other Teleostei)
Derived from the reference map by orthology, which does not show that the pathway is active here.
Class: Genetic Information Processing > Information processing in viruses

[Genes]
* vsig8a (121679815): coxsackievirus and adenovirus receptor [K06788]
* cxadr (121709887): coxsackievirus and adenovirus receptor [K06788]
